EMBL GEMs Parasaccharibacter apium G7 7 3c: Anaplerotic Reactions
Organism: Parasaccharibacter apium G7 7 3c
4 reactions and 4 genes.
The model file names no subsystems; reactions are grouped by the subsystem or pathway that their identifiers have in BiGG, VMH, KEGG or MetaCyc, so a group may be only a fragment of its pathway.

1. Malic enzyme (NAD), EC 1.1.1.39
   L-Malate + NAD+ => CO2 + NADH + Pyruvate  (cytosol)
   Genes: WP_081562929.1

2. Inorganic diphosphatase, EC 3.6.1.1
   H2O + Diphosphate => H+ + 2 Phosphate  (cytosol)
   Genes: WP_043559301.1 or WP_081563057.1

3. Inorganic triphosphatase, EC 3.6.1.25
   H2O + Inorganic triphosphate => H+ + Phosphate + Diphosphate  (cytosol)
   Genes: WP_081563057.1

4. Phosphoenolpyruvate carboxylase, EC 4.1.1.31
   CO2 + H2O + Phosphoenolpyruvate => H+ + Oxaloacetate + Phosphate  (cytosol)
   Genes: WP_081563236.1

Genes: WP_081562929.1, WP_043559301.1, WP_081563057.1, WP_081563236.1